Organism: Caldovatus sediminis. Proteins placed by automatic annotation (unreviewed entries).

Member: 4-hydroxybenzoate polyprenyltransferase (EC 2.5.1.39). Genes: ubiA (GCM10010964_04850, A0A8J3EB54)
  all-trans-octaprenyl diphosphate + 4-hydroxybenzoate = 4-hydroxy-3-(all-trans-octaprenyl)benzoate + diphosphate [RHEA:27782]
Member: 2-methoxy-6-polyprenyl-1,4-benzoquinol methylase (EC 2.1.1.201); demethylmenaquinone methyltransferase (EC 2.1.1.163). Genes: ubiE (GCM10010964_38550, A0A8J2ZEE6)
  a 2-methoxy-6-(all-trans-polyprenyl)benzene-1,4-diol + S-adenosyl-L-methionine = a 5-methoxy-2-methyl-3-(all-trans-polyprenyl)benzene-1,4-diol + S-adenosyl-L-homocysteine + H(+) [RHEA:28286]
  a 2-demethylmenaquinol + S-adenosyl-L-methionine = a menaquinol + S-adenosyl-L-homocysteine + H(+) [RHEA:42640]
Member: 3-demethylubiquinol 3-O-methyltransferase (EC 2.1.1.64); 2-polyprenyl-6-hydroxyphenol methylase (EC 2.1.1.222). Genes: ubiG (GCM10010964_32050, A0A8J2ZDQ5)
  a 3-demethylubiquinol + S-adenosyl-L-methionine = a ubiquinol + S-adenosyl-L-homocysteine + H(+) [RHEA:44380]
  a 3-(all-trans-polyprenyl)benzene-1,2-diol + S-adenosyl-L-methionine = a 2-methoxy-6-(all-trans-polyprenyl)phenol + S-adenosyl-L-homocysteine + H(+) [RHEA:31411]
Member: 3-demethoxyubiquinol 3-hydroxylase (EC 1.14.99.60). Genes: coq7 (GCM10010964_39000, A0A8J2ZEH4)
  a 5-methoxy-2-methyl-3-(all-trans-polyprenyl)benzene-1,4-diol + AH2 + O2 = a 3-demethylubiquinol + A + H2O [RHEA:50908]
Other members. Genes: ubiV (GCM10010964_30540, A0A8J2ZD91), ubiU (GCM10010964_30550, A0A8J2ZDF3), GCM10010964_21620 (A0A8J3ECD3)

Pathway: ubiquinone biosynthesis (cofactor biosynthesis) in Caldovatus sediminis.
